Organism: Chenopodium quinoa
Source: MapMan bin assignment (PLAZA 5.0)

Genes assigned to this bin (3):
- LOC110705671 (ATP synthase subunit O, mitochondrial-like)
- LOC110716809 (ATP synthase subunit O, mitochondrial-like)
- LOC110716817 (ATP synthase subunit O, mitochondrial-like)

MapMan bin: Cellular respiration > oxidative phosphorylation > ATP synthase complex > peripheral MF1 subcomplex > subunit delta/OSCP
Identifier: 2.4.6.2.4
Parent bin: Cellular respiration > oxidative phosphorylation > ATP synthase complex > peripheral MF1 subcomplex
